Organism: Mus musculus
Source: Rat Genome Database disease ontology annotations
Evidence codes: ISO sequence orthology

Genes annotated directly (1):
- Uba5 (ubiquitin-like modifier activating enzyme 5): ISO from OMIM; ISO from ClinVar PMID:25741868

Disease: developmental and epileptic encephalopathy 44
A developmental and epileptic encephalopathy characterized by onset in the first year of life of refractory infantile spasms or myoclonus with developmental stagnation and severe neurologic impairment after seizure onset that has material basis in homozygous or compound heterozygous mutation in the UBA5 gene on chromosome 3q22.
Identifier: DOID:0080424
Synonyms: DEE44; early infantile epileptic encephalopathy 44; EIEE44
Parent terms: is a early infantile epileptic encephalopathy; is a autosomal recessive disease; is a developmental and epileptic encephalopathy
